XMP biosynthesis via salvage pathway in Rhabdonatronobacter sediminivivens

Class: Purine metabolism. Proteins placed by automatic annotation (unreviewed entries).

Sub-pathway: XMP from xanthine
Step 1 of 1: xanthine phosphoribosyltransferase (EC 2.4.2.22); hypoxanthine phosphoribosyltransferase (EC 2.4.2.8). Genes: gpt (HUK65_01275, A0A7Z0HWG0)
  XMP + diphosphate = xanthine + 5-phospho-alpha-D-ribose 1-diphosphate [RHEA:10800]
  GMP + diphosphate = guanine + 5-phospho-alpha-D-ribose 1-diphosphate [RHEA:25424]
  IMP + diphosphate = hypoxanthine + 5-phospho-alpha-D-ribose 1-diphosphate [RHEA:17973]
